A KEGG organism pathway
Organism: Atta cephalotes (leaf cutting ant) (Eukaryotes > Animals > Insects > Hymenoptera)
The steps and any description are KEGG's general ones. This genome's genes are matched to them by orthology.

Reactions
5'-Deoxy-5-fluorocytidine => Doxifluridine (JP19/INN). 5'-Deoxy-5-fluorocytidine + H2O <=> 5'-Deoxy-5-fluorouridine + Ammonia (R08221, EC 3.5.4.5). Catalysed by cytidine deaminase: 105624941.
Fluorouracil (JP19/USP/INN) => 5,6-Dihydro-5-fluorouracil. 5-FU + NADPH + H+ <=> 5,6-Dihydro-5-fluorouracil + NADP+ (R08226, EC 1.3.1.2). Catalysed by dihydropyrimidine dehydrogenase (NADP+): su(r) (105622942).
5,6-Dihydro-5-fluorouracil => alpha-Fluoro-beta-ureidopropionic acid. 5,6-Dihydro-5-fluorouracil + H2O <=> alpha-Fluoro-beta-ureidopropionic acid (R08227, EC 3.5.2.2). Catalysed by dihydropyrimidinase: CRMP (105617085).
alpha-Fluoro-beta-ureidopropionic acid => alpha-Fluoro-beta-alanine. alpha-Fluoro-beta-ureidopropionic acid + H2O <=> alpha-Fluoro-beta-alanine + CO2 + Ammonia (R08228, EC 3.5.1.6). Catalysed by beta-ureidopropionase: pyd3 (105620321).
Fluorouracil (JP19/USP/INN) <=> 5-Fluorouridine. 5-FU + alpha-D-Ribose 1-phosphate <=> 5-Fluorouridine + Orthophosphate (R08229, EC 2.4.2.3). Catalysed by uridine phosphorylase: 105626911.
5-Fluorouridine => 5-Fluorouridine monophosphate. 5-Fluorouridine + ATP <=> 5-Fluorouridine monophosphate + ADP (R08232, EC 2.7.1.48). Catalysed by uridine kinase: Uck (105627129), l(2)k01209 (105619209).
5-Fluorouridine monophosphate => 5-Fluorouridine diphosphate. ATP + 5-Fluorouridine monophosphate <=> ADP + 5-Fluorouridine diphosphate (R11891, EC 2.7.4.14). Catalysed by UMP-CMP kinase: Dak1 (105625701).
5-Fluorouridine diphosphate => 5-Fluorodeoxyuridine diphosphate. 5-Fluorodeoxyuridine diphosphate + Thioredoxin disulfide + H2O <=> 5-Fluorouridine diphosphate + Thioredoxin (R11893, EC 1.17.4.1). Catalysed by ribonucleoside-diphosphate reductase subunit M1: 105624129, RnrL (105623179); ribonucleoside-diphosphate reductase subunit M2: RnrS (105620921).
5-Fluorodeoxyuridine diphosphate => 5-Fluorodeoxyuridine triphosphate. ATP + 5-Fluorodeoxyuridine diphosphate <=> ADP + 5-Fluorodeoxyuridine triphosphate (R11895, EC 2.7.4.6). Catalysed by nucleoside-diphosphate kinase: nmdyn-D6 (105619743), nmdyn-D7 (105619530), awd (105621419).
5-Fluorodeoxyuridine triphosphate => 5-Fluorodeoxyuridine monophosphate. 5-Fluorodeoxyuridine triphosphate + H2O <=> 5-Fluorodeoxyuridine monophosphate + Diphosphate (R11896, EC 3.6.1.23). Catalysed by dUTP diphosphatase: 105622820.
5-Fluorodeoxyuridine monophosphate => 5-Fluorodeoxyuridine diphosphate. ATP + 5-Fluorodeoxyuridine monophosphate <=> ADP + 5-Fluorodeoxyuridine diphosphate (R11892, EC 2.7.4.14). Catalysed by UMP-CMP kinase: Dak1.
5-Fluorouridine diphosphate => 5-Fluorouridine triphosphate. ATP + 5-Fluorouridine diphosphate <=> ADP + 5-Fluorouridine triphosphate (R11894, EC 2.7.4.6). Catalysed by nucleoside-diphosphate kinase: nmdyn-D6, nmdyn-D7, awd.
Fluorouracil (JP19/USP/INN) => 5-Fluorouridine monophosphate. 5-FU + 5-Phospho-alpha-D-ribose 1-diphosphate <=> 5-Fluorouridine monophosphate + Diphosphate (R08231, EC 2.4.2.10). Catalysed by uridine monophosphate synthetase: r-l (105620030).
Mercaptopurine (INN) => 6-Thiourate. 6-Mercaptopurine + 2 H2O + 2 Oxygen <=> 6-Thiourate + 2 Hydrogen peroxide (R08235, EC 1.17.3.2). Catalysed by xanthine dehydrogenase/oxidase: ry (105624849), 105621442, 105621443, 105621444.
6-Thioinosine-5'-monophosphate => 6-Thioxanthine 5'-monophosphate. 6-Thioinosine-5'-monophosphate + NAD+ + H2O <=> 6-Thioxanthine 5'-monophosphate + NADH + H+ (R08240, EC 1.1.1.205). Catalysed by IMP dehydrogenase: ras (105624531).
6-Thioxanthine 5'-monophosphate => 6-Thioguanosine monophosphate. 6-Thioxanthine 5'-monophosphate + ATP + L-Glutamine + H2O <=> 6-Thioguanosine monophosphate + AMP + Diphosphate + L-Glutamate (R08244, EC 6.3.5.2). Catalysed by GMP synthase (glutamine-hydrolysing): bur (105624200).
6-Mercaptopurine ribonucleoside triphosphate => 6-Thioinosine-5'-monophosphate. 6-Mercaptopurine ribonucleoside triphosphate + H2O <=> 6-Thioinosine-5'-monophosphate + Diphosphate (R08243, EC 3.6.1.66). Catalysed by XTP/dITP diphosphohydrolase: 105616995.
Hepatotoxins => R-S-Glutathione. Hepatotoxins + Glutathione <=> R-S-Glutathione (R11905, EC 2.5.1.18). Catalysed by glutathione S-transferase: 105625851, 105625158, 105619694, 105619815, 105619540, 105625196, 105620259.
SN-38 => SN38 glucuronide. SN-38 + UDP-glucuronate <=> SN38 glucuronide + UDP (R08259, EC 2.4.1.17). Catalysed by glucuronosyltransferase: 105625600, 105621545, 105622512, 105625775, 105625777, 105623142, 105617951, 105619380, 105626657.
SN38 glucuronide => SN-38. SN38 glucuronide + H2O <=> SN-38 + D-Glucuronate (R08260, EC 3.2.1.31). Catalysed by beta-glucuronidase: 105619129.

The pathway described above: Drug metabolism - other enzymes - Atta cephalotes (leaf cutting ant)
KEGG pathway acep00983
Class: Metabolism > Xenobiotics biodegradation and metabolism
